CDP-diacylglycerol biosynthesis in Shewanella denitrificans OS217

Class: Phospholipid metabolism. Proteins placed by automatic annotation (unreviewed entries).

Sub-pathway: CDP-diacylglycerol from sn-glycerol 3-phosphate
Step 2 of 3: 1-acylglycerol-3-phosphate O-acyltransferase (EC 2.3.1.51). Genes: Sden_0530 (Q12RV4)
  a 1-acyl-sn-glycero-3-phosphate + an acyl-CoA = a 1,2-diacyl-sn-glycero-3-phosphate + CoA [RHEA:19709]
Step 3 of 3: phosphatidate cytidylyltransferase (EC 2.7.7.41). Genes: Sden_1559 (Q12NY2)
  a 1,2-diacyl-sn-glycero-3-phosphate + CTP + H(+) = a CDP-1,2-diacyl-sn-glycerol + diphosphate [RHEA:16229]
